Chondroitin sulfate biosynthesis in Thalassarche chlororhynchos

Class: Glycan metabolism. Proteins placed by automatic annotation (unreviewed entries).

Member: protein xylosyltransferase (EC 2.4.2.26). Genes: Xylt1 (THACHL_R05611, A0A7L3J4C1), Xylt2 (THACHL_R01341, A0A7L3J633)
  L-seryl-[protein] + UDP-alpha-D-xylose = 3-O-(beta-D-xylosyl)-L-seryl-[protein] + UDP + H(+) [RHEA:50192]
